Pathway: Fructose and mannose metabolism - Cryptosporidium parvum
KEGG pathway cpv00051
Organism: Cryptosporidium parvum (Eukaryotes > Protists > Alveolates > Apicomplexans)
Derived from the reference map by orthology, which does not show that the pathway is active here.
Class: Metabolism > Carbohydrate metabolism

GDP-Man biosynthesis, Man => GDP-Man (module M01015, complete in this genome):
(1) D-Mannose => D-Mannose 6-phosphate. ATP + D-Mannose <=> ADP + D-Mannose 6-phosphate (R01326, EC 2.7.1.1). Catalysed by hexokinase: cgd6_3800.
(2) D-Mannose 6-phosphate <=> D-Mannose 1-phosphate (R01818, EC 5.4.2.8). Catalysed by phosphomannomutase: cgd4_960.
(3) D-Mannose 1-phosphate => GDP-mannose. GTP + D-Mannose 1-phosphate <=> Diphosphate + GDP-mannose (R00885, EC 2.7.7.13). Catalysed by mannose-1-phosphate guanylyltransferase: cgd2_1770.

Further reactions:
- D-Fructose 6-phosphate <=> D-Mannose 6-phosphate. D-Mannose 6-phosphate <=> D-Fructose 6-phosphate (R00772, EC 5.3.1.8). Catalysed by mannose-6-phosphate isomerase: cgd8_1920.
- D-Fructose => D-Fructose 6-phosphate. ATP + D-Fructose <=> ADP + D-Fructose 6-phosphate (R00760, EC 2.7.1.1). Catalysed by hexokinase: cgd6_3800.
- D-Fructose 6-phosphate => D-Fructose 1,6-bisphosphate. ATP + D-Fructose 6-phosphate <=> ADP + D-Fructose 1,6-bisphosphate (R00756, EC 2.7.1.11). Catalysed by 6-phosphofructokinase: cgd2_2130.
- D-Fructose 6-phosphate <=> D-Fructose 1,6-bisphosphate. Diphosphate + D-Fructose 6-phosphate <=> Orthophosphate + D-Fructose 1,6-bisphosphate (R00764, EC 2.7.1.90). Catalysed by diphosphate-dependent phosphofructokinase: cgd3_1400.
- D-Fructose 1,6-bisphosphate <=> D-Glyceraldehyde 3-phosphate. D-Fructose 1,6-bisphosphate <=> Glycerone phosphate + D-Glyceraldehyde 3-phosphate (R01068, EC 4.1.2.13). Catalysed by fructose-bisphosphate aldolase, class I: cgd1_3020.
- D-Glyceraldehyde 3-phosphate <=> Glycerone phosphate (R01015, EC 5.3.1.1). Catalysed by triosephosphate isomerase (TIM): cgd1_3040.
- D-Fructose 1-phosphate <=> Glycerone phosphate + D-Glyceraldehyde (R02568, EC 4.1.2.13). Catalysed by fructose-bisphosphate aldolase, class I: cgd1_3020.

Compounds on the reference map, across all species:
D-Fructose 6-phosphate; D-Fructose; GDP-mannose; Glycerone phosphate; D-Glyceraldehyde 3-phosphate; D-Mannose; (S)-Lactate; L-Sorbose; alpha-D-Glucose; D-Mannose 6-phosphate; GDP-L-fucose; D-Fructose 1,6-bisphosphate; Mannitol; (S)-Lactaldehyde; Mannan; L-Rhamnose; D-Glyceraldehyde; D-Mannose 1-phosphate; D-Mannitol 1-phosphate; beta-D-Fructose 2,6-bisphosphate; D-Sorbitol; L-Rhamnulose; GDP-D-mannuronate; L-Fucose; D-Fructose 1-phosphate; Sorbitol 6-phosphate; L-Fuculose 1-phosphate; L-Rhamnulose 1-phosphate; GDP-4-dehydro-6-deoxy-D-mannose; Fructan; D-Allose; L-Fuconate; L-Fuculose; (Alginate)n; L-Rhamnonate; L-Rhamnofuranose; 1,4-beta-D-Mannan; Sorbose 1-phosphate; D-Allose 6-phosphate; GDP-6-deoxy-D-talose; L-Fucose 1-phosphate; L-Rhamnono-1,4-lactone; GDP-6-deoxy-D-mannose; beta-D-Fructose 2-phosphate; 2-Dehydro-3-deoxy-L-fuconate; 2-Dehydro-3-deoxy-L-rhamnonate; (beta-D-Mannuronate)n; Oligouronide with 4-deoxy-alpha-L-erythro-hex-4-enopyranuronosyl group; ADP-mannose; 2-(alpha-D-Mannosyl)-3-phosphoglycerate; 2-O-(alpha-D-Mannosyl)-D-glycerate; L-Fucono-1,5-lactone; D-Allulose 6-phosphate; 2,4-Diketo-3-deoxy-L-fuconate; beta-L-Fucopyranose

Modules complete in this genome:
- GDP-Man biosynthesis, Man => GDP-Man (M01015)
- GDP-Man biosynthesis, Fru-6P => GDP-Man (M01000)

Related pathways:
- Glycolysis / Gluconeogenesis; Galactose metabolism; Ascorbate and aldarate metabolism; N-Glycan biosynthesis; Amino sugar and nucleotide sugar metabolism; Pyruvate metabolism
